Tricarboxylic acid cycle in Afipia clevelandensis ATCC 49720

Class: Carbohydrate metabolism. Proteins placed by automatic annotation (unreviewed entries).

Sub-pathway: isocitrate from oxaloacetate
Step 1 of 2: citrate synthase (unknown stereospecificity) (EC 2.3.3.16); citrate (Si)-synthase (EC 2.3.3.1). Genes: HMPREF9696_00762 (K8PFJ8)
  oxaloacetate + acetyl-CoA + H2O = citrate + CoA + H(+) [RHEA:16845]
Step 1 of 2: citrate synthase (unknown stereospecificity) (EC 2.3.3.16); citrate (Si)-synthase (EC 2.3.3.1); 2-methylcitrate synthase (EC 2.3.3.5). Genes: HMPREF9696_04076 (K8NWQ7)
  oxaloacetate + acetyl-CoA + H2O = citrate + CoA + H(+) [RHEA:16845]
  propanoyl-CoA + oxaloacetate + H2O = (2S,3S)-2-methylcitrate + CoA + H(+) [RHEA:23780]
Step 2 of 2: aconitate hydratase (EC 4.2.1.3); 2-methylisocitrate dehydratase (EC 4.2.1.99). Genes: HMPREF9696_02926 (K8NXC1)
  citrate = D-threo-isocitrate [RHEA:10336]
  (2S,3R)-3-hydroxybutane-1,2,3-tricarboxylate = 2-methyl-cis-aconitate + H2O [RHEA:17941]

Sub-pathway: succinate from succinyl-CoA (ligase route)
Step 1 of 1: succinate--CoA ligase (ADP-forming) (EC 6.2.1.5); succinate--CoA ligase (GDP-forming) (EC 6.2.1.4). Genes: sucD (HMPREF9696_02914, K8NZA7), sucD (HMPREF9696_02132, K8P8F1)
  succinate + ATP + CoA = succinyl-CoA + ADP + phosphate [RHEA:17661]
  GTP + succinate + CoA = succinyl-CoA + GDP + phosphate [RHEA:22120]
Step 1 of 1: succinate--CoA ligase (ADP-forming) (EC 6.2.1.5); succinate--CoA ligase (GDP-forming) (EC 6.2.1.4); malate--CoA ligase (EC 6.2.1.9). Genes: sucC (HMPREF9696_02915, K8P288), sucC (HMPREF9696_02133, K8P382)
  succinate + ATP + CoA = succinyl-CoA + ADP + phosphate [RHEA:17661]
  GTP + succinate + CoA = succinyl-CoA + GDP + phosphate [RHEA:22120]
  (S)-malate + ATP + CoA = (S)-malyl-CoA + ADP + phosphate [RHEA:26193]

Sub-pathway: fumarate from succinate (eukaryal route)
Step 1 of 1: succinate dehydrogenase (EC 1.3.5.1). Genes: HMPREF9696_03142 (K8NVA2), HMPREF9696_03141 (K8P095)
  a quinone + succinate = fumarate + a quinol [RHEA:40523]

Sub-pathway: (S)-malate from fumarate
Step 1 of 1: fumarate hydratase (EC 4.2.1.2). Genes: fumC (HMPREF9696_02006, K8P505)
  (S)-malate = fumarate + H2O [RHEA:12460]

Not placed at a step:
Other members. Genes: HMPREF9696_03143 (K8NRV2)
